A KEGG organism pathway
Organism: Sulfuracidifex tepidarius (Prokaryotes > Archaea > Thermoproteota > Sulfuracidifex)
Derived from the reference map by orthology, which does not show that the pathway is active here.

## Genes
  IC006_1843: hypothetical protein [K05966; EC 2.4.2.52]
  IC006_1827: NAD-dependent malic enzyme [K00027; EC 1.1.1.38]
  IC006_2147: hypothetical protein [K08177]
  IC006_1226: Glutamine synthetase [K01915; EC 6.3.1.2]
  IC006_2495: Glutamine synthetase [K01915; EC 6.3.1.2]
  IC006_2557: Glutamine synthetase [K01915; EC 6.3.1.2]
  IC006_1051: hypothetical protein [K00626; EC 2.3.1.9]
  IC006_2758: 3-ketoacyl-CoA thiolase [K00626; EC 2.3.1.9]
  IC006_0609: hypothetical protein [K00425; EC 7.1.1.7]

The pathway described above: Two-component system - Sulfuracidifex tepidarius
KEGG pathway step02020
Class: Environmental Information Processing > Signal transduction
